A KEGG organism pathway
Organism: Pseudohalocynthiibacter aestuariivivens (Prokaryotes > Bacteria > Alphaproteobacteria > Pseudohalocynthiibacter)
Genes are placed on KEGG's reference pathway by orthology. The organism may not use every step.

## Genes
* cysE (G5B38_13040): serine O-acetyltransferase [K00640; EC 2.3.1.30]

This pathway is Exopolysaccharide biosynthesis - Pseudohalocynthiibacter aestuariivivens.
KEGG pathway paed00543
Class: Metabolism > Glycan biosynthesis and metabolism

Extracellular polysaccharides or exopolysaccharides (EPS) are diverse macromolecules synthesized by microorganisms and secreted into the surrounding environment. Major parts of biofilms for bacterial communities are formed by exopolysaccharides, such as colonic acid, alginate, Psl polysaccharide, poly-N-acetyl-glucosamine and vibrio polysaccharide. Other examples of EPSs include amylovoran and stewartan in plant-pathogenic bacteria, as well as industrially used xanthan.
